Isopentenyl diphosphate biosynthesis via DXP pathway in Streptomyces collinus Tu 365

Class: Isoprenoid biosynthesis. Proteins placed by automatic annotation (unreviewed entries).

Sub-pathway: isopentenyl diphosphate from 1-deoxy-D-xylulose 5-phosphate
Step 1 of 6: 1-deoxy-D-xylulose-5-phosphate reductoisomerase (EC 1.1.1.267). Genes: dxr (B446_26640, S5V2M1)
  2-C-methyl-D-erythritol 4-phosphate + NADP(+) = 1-deoxy-D-xylulose 5-phosphate + NADPH + H(+) [RHEA:13717]
Step 2 of 6: 2-C-methyl-D-erythritol 4-phosphate cytidylyltransferase (EC 2.7.7.60). Genes: ispD (B446_13640, S5UUP7), ispD (B446_17700, S5UX20)
  2-C-methyl-D-erythritol 4-phosphate + CTP + H(+) = 4-CDP-2-C-methyl-D-erythritol + diphosphate [RHEA:13429]
Step 3 of 6: 4-(cytidine 5'-diphospho)-2-C-methyl-D-erythritol kinase (EC 2.7.1.148). Genes: ispE (B446_16320, S5VHR9)
  4-CDP-2-C-methyl-D-erythritol + ATP = 4-CDP-2-C-methyl-D-erythritol 2-phosphate + ADP + H(+) [RHEA:18437]
Step 4 of 6: 2-C-methyl-D-erythritol 2,4-cyclodiphosphate synthase (EC 4.6.1.12). Genes: ispF (B446_17695, S5VPS5)
  4-CDP-2-C-methyl-D-erythritol 2-phosphate = 2-C-methyl-D-erythritol 2,4-cyclic diphosphate + CMP [RHEA:23864]
Step 5 of 6: (E)-4-hydroxy-3-methylbut-2-enyl-diphosphate synthase (flavodoxin) (EC 1.17.7.3). Genes: ispG1 (B446_26650, S5UXY0), ispG2 (B446_29715, S5VC65), ispG3 (B446_30865, S5VQV8)
  (2E)-4-hydroxy-3-methylbut-2-enyl diphosphate + oxidized [flavodoxin] + H2O + 2 H(+) = 2-C-methyl-D-erythritol 2,4-cyclic diphosphate + reduced [flavodoxin] [RHEA:43604]
Step 6 of 6: 4-hydroxy-3-methylbut-2-enyl diphosphate reductase (EC 1.17.7.4). Genes: ispH (B446_29705, S5VQ96)
  isopentenyl diphosphate + 2 oxidized [2Fe-2S]-[ferredoxin] + H2O = (2E)-4-hydroxy-3-methylbut-2-enyl diphosphate + 2 reduced [2Fe-2S]-[ferredoxin] + 2 H(+) [RHEA:24488]
  dimethylallyl diphosphate + 2 oxidized [2Fe-2S]-[ferredoxin] + H2O = (2E)-4-hydroxy-3-methylbut-2-enyl diphosphate + 2 reduced [2Fe-2S]-[ferredoxin] + 2 H(+) [RHEA:24825]
Step 6 of 6: 4-hydroxy-3-methylbut-2-enyl diphosphate reductase (EC 1.17.7.4). Genes: ispH (B446_23655, S5UWE7)
  dimethylallyl diphosphate + 2 oxidized [2Fe-2S]-[ferredoxin] + H2O = (2E)-4-hydroxy-3-methylbut-2-enyl diphosphate + 2 reduced [2Fe-2S]-[ferredoxin] + 2 H(+) [RHEA:24825]
  isopentenyl diphosphate + 2 oxidized [2Fe-2S]-[ferredoxin] + H2O = (2E)-4-hydroxy-3-methylbut-2-enyl diphosphate + 2 reduced [2Fe-2S]-[ferredoxin] + 2 H(+) [RHEA:24488]
